Lysine metabolism in Flavobacterium suncheonense GH29 5 DSM 17707
Subsystem of EMBL GEMs Flavobacterium suncheonense GH29 5 DSM 17707, a genome-scale metabolic model of Flavobacterium suncheonense GH29 5 DSM 17707. It holds 16 reactions and 9 genes.
The model file names no subsystems; reactions are grouped by the subsystem or pathway that their identifiers have in BiGG, VMH, KEGG or MetaCyc, so a group may be only a fragment of its pathway.

reaction | equation | compartment | EC | gene rule | PMID
Lysine oxygenase | L-Lysine + O2 -> CO2 + H+ + H2O + 5-Aminopentanamide | cytosol | 1.13.12.2 | WP_026981286.1 | -
APENTAMAH | H2O + 5-Aminopentanamide -> 5-Aminopentanoate + Ammonia | cytosol | 3.5.1.30 | WP_026980146.1 | -
5-aminopentanoate:2-oxoglutarate aminotransferase | 2-Oxoglutarate + 5-Aminopentanoate <-> L-Glutamate + 5-Oxopentanoate | cytosol | 2.6.1.48 | - | -
2 aminoadipate transaminase | L-Glutamate + 2 Oxoadipate <-> 2-Oxoglutarate + L 2 Aminoadipate | cytosol | 2.6.1.39 | - | -
D Lysine2 oxoglutarate aminotransferase | 2-Oxoglutarate + D-Lysine <-> D-Glutamate + 6-Amino-2-oxohexanoate | cytosol | - | - | -
PPD2CSPp spontaneous cyclization reaction | 6-Amino-2-oxohexanoate <-> H2O + Delta1-Piperideine-2-carboxylate | cytosol | - | - | -
L PipecolateNADP 2 oxidoreductase | H+ + NADPH + Delta1-Piperideine-2-carboxylate -> NADP+ + L-Pipecolate | cytosol | 1.5.1.21 | - | -
L Pipecolateoxygen 1 6 oxidoreductase | O2 + L-Pipecolate -> H+ + Hydrogen peroxide + 2,3,4,5-Tetrahydropyridine-2-carboxylate | cytosol | 1.5.3.7 | - | -
AAPSAS | H+ + H2O + 2,3,4,5-Tetrahydropyridine-2-carboxylate <-> L 2 Aminoadipate 6 semialdehyde | cytosol | 1.2.1.31, 1.4.1.18 | - | -
L-aminoadipate-semialdehyde dehydrogenase (NADH) | H2O + NAD+ + L 2 Aminoadipate 6 semialdehyde -> 2 H+ + NADH + L 2 Aminoadipate | cytosol | 1.2.1.31 | WP_026980415.1 | -
Glutarate-semialdehyde:NAD+ oxidoreductase | H2O + NAD+ + 5-Oxopentanoate -> 2 H+ + NADH + Glutarate | cytosol | 1.2.1.20 | WP_026980090.1 or WP_026980471.1 | -
Glutaryl-CoA synthetase | ATP + CoA + Glutarate -> ADP + Phosphate + Glutaryl-CoA | cytosol | 6.2.1.6 | WP_026981548.1 | -
Glutaryl-CoA dehydrogenase (citosol) | FAD + H+ + Glutaryl-CoA -> Crotonoyl-CoA + CO2 + FADH2 | cytosol | 1.3.99.7 | WP_026980017.1 | -
Lysine racemase | L-Lysine <-> D-Lysine | cytosol | 5.1.1.9 | - | -
2 Oxoadipatelipoamde 2 oxidoreductase decarboxylating and acceptor succinylating | H+ + 2 Oxoadipate + Lipoamide -> CO2 + S-Glutaryldihydrolipoamide | cytosol | 1.2.4.2 | WP_026980076.1 | -
Glutaryl CoAdihydrolipoamide S succinyltransferase | CoA + S-Glutaryldihydrolipoamide -> Dihydrolipoamide + Glutaryl-CoA | cytosol | 2.3.1.61 | WP_026980077.1 | -